MapMan bin: Protein translocation > chloroplast > inner envelope TIC translocation system > AAA-ATPase motor complex > FtsH12-FtsHi subcomplex
Species: Punica granatum
Database: MapMan bin assignment (PLAZA 5.0)
Identifier: 23.1.3.4.1
Parent bin: Protein translocation > chloroplast > inner envelope TIC translocation system > AAA-ATPase motor complex
Child terms with annotated genes: Protein translocation > chloroplast > inner envelope TIC translocation system > AAA-ATPase motor complex > FtsH12-FtsHi subcomplex > component FtsH12 (1); Protein translocation > chloroplast > inner envelope TIC translocation system > AAA-ATPase motor complex > FtsH12-FtsHi subcomplex > component FtsHi (3)

Protein translocation > chloroplast > inner envelope TIC translocation system > AAA-ATPase motor complex > FtsH12-FtsHi subcomplex > component FtsH12 (1):
PGR031G2481

Protein translocation > chloroplast > inner envelope TIC translocation system > AAA-ATPase motor complex > FtsH12-FtsHi subcomplex > component FtsHi (3):
- PGR004G1801
- PGR102G1783
- PGR102G3096
